L-leucine biosynthesis in Fischerella muscicola CCMEE 5323

Class: Amino-acid biosynthesis. Proteins placed by automatic annotation (unreviewed entries).

Sub-pathway: L-leucine from 3-methyl-2-oxobutanoate
Step 1 of 4: 2-isopropylmalate synthase (EC 2.3.3.13). Genes: leuA (CEN44_20955, A0A2N6JYH4), leuA (CEN44_01935, A0A2N6K8L4)
  3-methyl-2-oxobutanoate + acetyl-CoA + H2O = (2S)-2-isopropylmalate + CoA + H(+) [RHEA:21524]
Step 2 of 4: 3-isopropylmalate dehydratase (EC 4.2.1.33). Genes: leuD (CEN44_28545, A0A2N6JUN6), leuC (CEN44_28550, A0A2N6JUP2)
  (2R,3S)-3-isopropylmalate = (2S)-2-isopropylmalate [RHEA:32287]
Step 3 of 4: 3-isopropylmalate dehydrogenase (EC 1.1.1.85). Genes: leuB (CEN44_03110, A0A2N6K7Y2)
  (2R,3S)-3-isopropylmalate + NAD(+) = 4-methyl-2-oxopentanoate + CO2 + NADH [RHEA:32271]
Step 4 of 4: branched-chain-amino-acid transaminase (EC 2.6.1.42). Genes: ilvE (CEN44_02450, A0A2N6K858)
  L-isoleucine + 2-oxoglutarate = (S)-3-methyl-2-oxopentanoate + L-glutamate [RHEA:24801]
  L-valine + 2-oxoglutarate = 3-methyl-2-oxobutanoate + L-glutamate [RHEA:24813]
  L-leucine + 2-oxoglutarate = 4-methyl-2-oxopentanoate + L-glutamate [RHEA:18321]
